Gene set: GLYCOSIDE_HYDROLASES_GH47
Species: Gossypium arboreum
Database: PlantGSEA
Description: GH47 Glycoside Hydrolases

Genes (6):
Cotton_A_36102, Cotton_A_32551, Cotton_A_13093, Cotton_A_10250, Cotton_A_12344, Cotton_A_05291
